Acetyl-CoA biosynthesis in Pelagimonas varians

Class: Metabolic intermediate biosynthesis. Proteins placed by automatic annotation (unreviewed entries).

Sub-pathway: acetyl-CoA from acetate
Step 1 of 2: acetate kinase (EC 2.7.2.1). Genes: ackA (PEV8663_00724, A0A238K1E0)
  acetate + ATP = acetyl phosphate + ADP [RHEA:11352]
